2-deoxy-D-ribose 1-phosphate degradation in Rhodococcus equi 103S

Class: Carbohydrate degradation. Proteins placed by automatic annotation (unreviewed entries).

Sub-pathway: D-glyceraldehyde 3-phosphate and acetaldehyde from 2-deoxy-alpha-D-ribose 1-phosphate
Step 2 of 2: deoxyribose-phosphate aldolase (EC 4.1.2.4). Genes: deoC (REQ_38100, A0A3S5YB70)
  2-deoxy-D-ribose 5-phosphate = D-glyceraldehyde 3-phosphate + acetaldehyde [RHEA:12821]
